One subsystem of EMBL GEMs Streptomyces varsoviensis NRRL ISP 5346, a genome-scale metabolic model of Streptomyces varsoviensis NRRL ISP 5346: 7 reactions and 1 gene.
The model file names no subsystems; reactions are grouped by the subsystem or pathway that their identifiers have in BiGG, VMH, KEGG or MetaCyc, so a group may be only a fragment of its pathway.

reaction | equation | compartment | EC | gene rule | PMID
FMN dependent monooxygenase  ethanesulfonate | O2 + Ethanesulfonate + Flavin mononucleotide reduced => Acetaldehyde + FMN + H+ + H2O + Sulfite | cytosol | - | WP_030882718.1 | -
FmnRD dependent monooxygenase  methanesulfonate | Methanesulfonate + O2 + Flavin mononucleotide reduced => Formaldehyde + FMN + H+ + H2O + Sulfite | cytosol | - | WP_030882718.1 | -
FMN dependent monooxygenase  butanesulfonate | O2 + Butanesulfonate + Flavin mononucleotide reduced => Butanal + FMN + H+ + H2O + Sulfite | cytosol | - | WP_030882718.1 | -
FMN dependent monooxygenase  hexanesulfonate | O2 + Flavin mononucleotide reduced + Hexanesulfonate => FMN + H+ + H2O + Sulfite + Hexanal | cytosol | - | WP_030882718.1 | -
FMN dependent monooxygenase  taurine | O2 + Taurine + Flavin mononucleotide reduced => FMN + H+ + H2O + Sulfite + Aminoacetaldehyde | cytosol | - | WP_030882718.1 | -
FMN dependent monooxygenase  sulfoacetate | O2 + Flavin mononucleotide reduced + Sulfoacetate => FMN + Glyoxylate + H+ + H2O + Sulfite | cytosol | - | WP_030882718.1 | -
FMN dependent monooxygenase  isethionate | O2 + Flavin mononucleotide reduced + Isethionate => FMN + Glycolaldehyde + H+ + H2O + Sulfite | cytosol | - | WP_030882718.1 | -

Subsystem: Phosphate and sulfur